EMBL GEMs Mycobacterium intracellulare ATCC 13950: TCA cycle
Organism: Mycobacterium intracellulare ATCC 13950
4 reactions and 9 genes.
The model file names no subsystems; reactions are grouped by the subsystem or pathway that their identifiers have in BiGG, VMH, KEGG or MetaCyc, so a group may be only a fragment of its pathway.

- 2-Oxoglutarate + CoA + H+ + Oxidized ferredoxin → CO2 + Succinyl-CoA + Reduced ferredoxin in the cytosol. 2-oxoglutarate synthase (rev) (EC 1.2.7.3), no gene assigned.
- ATP + Bicarbonate + Pyruvate → ADP + H+ + Oxaloacetate + Phosphate in the cytosol. Pyruvate carboxylase (EC 6.4.1.1), encoded by dut or OCU_RS26495 or OCU_RS41910.
- NAD+ + Dihydrolipoamide → H+ + NADH + Lipoamide in the cytosol. Pyruvate dehydrogenase (dihydrolipoamide dehydrogenase) reversible (EC 1.8.1.4), encoded by OCU_RS36610 or lpdA or OCU_RS35580 or WP_051444533.1 or (OCU_RS28140 and OCU_RS45070).
- 2-Oxoglutarate + H+ + Lipoamide ⇌ CO2 + S Succinyldihydrolipoamide in the cytosol. Oxoglutarate dehydrogenase (lipoamide) (EC 1.2.4.2), no gene assigned.

Genes: dut, OCU_RS26495, OCU_RS41910, OCU_RS36610, lpdA, OCU_RS35580, WP_051444533.1, OCU_RS28140, OCU_RS45070